Protein homeostasis > protein storage > seed storage protein activities > 7S globulin family
Spirodela polyrhiza, MapMan bin assignment (MapMan store resource 545)

Identifier: 19.5.1.4
Parent bin: Protein homeostasis > protein storage > seed storage protein activities
Child terms with annotated genes: Protein homeostasis > protein storage > seed storage protein activities > 7S globulin family > vicilin seed storage protein (1); Protein homeostasis > protein storage > seed storage protein activities > 7S globulin family > globulin seed storage protein (1); Protein homeostasis > protein storage > seed storage protein activities > 7S globulin family > globulin seed storage protein (PAP85) (1)

Protein homeostasis > protein storage > seed storage protein activities > 7S globulin family > vicilin seed storage protein (1):
- spipo2g0101100

Protein homeostasis > protein storage > seed storage protein activities > 7S globulin family > globulin seed storage protein (1):
- spipo22g0024700

Protein homeostasis > protein storage > seed storage protein activities > 7S globulin family > globulin seed storage protein (PAP85) (1):
spipo3g0091400
